Pathway: Methane metabolism - Lacinutrix venerupis
KEGG pathway lvn00680
Organism: Lacinutrix venerupis (Prokaryotes > Bacteria > Bacteroidota > Lacinutrix)
The steps and any description are KEGG's general ones. This genome's genes are matched to them by orthology.
Class: Metabolism > Energy metabolism

## Serine biosynthesis, glycerate-3P => serine (module M00020, complete in this genome)
(1) 3-Phospho-D-glycerate => 3-Phosphonooxypyruvate. 3-Phospho-D-glycerate + NAD+ <=> 3-Phosphonooxypyruvate + NADH + H+ (R01513, EC 1.1.1.95). Catalysed by D-3-phosphoglycerate dehydrogenase / 2-oxoglutarate reductase: BWR22_02355, BWR22_08560, BWR22_10515.
(2) 3-Phosphonooxypyruvate => O-Phospho-L-serine. O-Phospho-L-serine + 2-Oxoglutarate <=> 3-Phosphonooxypyruvate + L-Glutamate (R04173, EC 2.6.1.52). Catalysed by phosphoserine aminotransferase: BWR22_08555.
(3) O-Phospho-L-serine => L-Serine. O-Phospho-L-serine + H2O <=> L-Serine + Orthophosphate (R00582, EC 3.1.3.3). Catalysed by phosphoserine phosphatase: BWR22_07885.

## Formaldehyde assimilation, xylulose monophosphate pathway (module M00344, partly present)
(1) Formaldehyde => Glycerone. Reaction R01440. No gene is listed for this step.
(2) Glycerone => Glycerone phosphate. Reaction R01011. No gene is listed for this step.
(3) Glycerone phosphate <=> D-Fructose 1,6-bisphosphate. D-Fructose 1,6-bisphosphate <=> Glycerone phosphate + D-Glyceraldehyde 3-phosphate (R01068, EC 4.1.2.13). Catalysed by fructose-bisphosphate aldolase, class II: BWR22_13275.
(4) D-Fructose 1,6-bisphosphate => D-Fructose 6-phosphate. D-Fructose 1,6-bisphosphate + H2O <=> D-Fructose 6-phosphate + Orthophosphate (R00762, EC 3.1.3.11). Catalysed by fructose-1,6-bisphosphatase I: BWR22_02315.

## Further reactions
* Glycine => L-Serine. 5,10-Methylenetetrahydrofolate + Glycine + H2O <=> Tetrahydrofolate + L-Serine (R00945, EC 2.1.2.1). Catalysed by glycine hydroxymethyltransferase: glyA (BWR22_06820).
* 2-Phospho-D-glycerate <=> Phosphoenolpyruvate. 2-Phospho-D-glycerate <=> Phosphoenolpyruvate + H2O (R00658, EC 4.2.1.11). Catalysed by enolase 1/2/3: BWR22_04015.
* Phosphoenolpyruvate => Oxaloacetate. Orthophosphate + Oxaloacetate <=> H2O + Phosphoenolpyruvate + CO2 (R00345, EC 4.1.1.31). Catalysed by phosphoenolpyruvate carboxylase: BWR22_13565.
* Oxaloacetate => (S)-Malate. (S)-Malate + NAD+ <=> Oxaloacetate + NADH + H+ (R00342, EC 1.1.1.37). Catalysed by malate dehydrogenase: BWR22_04135.
* Coenzyme M 7-mercaptoheptanoylthreonine-phosphate heterodisulfide => Coenzyme B + Coenzyme M. Coenzyme M 7-mercaptoheptanoylthreonine-phosphate heterodisulfide + Dihydromethanophenazine <=> Coenzyme B + Coenzyme M + Methanophenazine (R04540, EC 1.8.98.1). Catalysed by heterodisulfide reductase subunit D: BWR22_07870.
* Acetate <=> Acetyl-CoA. ATP + Acetate + CoA <=> AMP + Diphosphate + Acetyl-CoA (R00235, EC 6.2.1.1). Catalysed by acetyl-CoA synthetase: BWR22_07430.
* (2R)-3-Sulfolactate => 3-Sulfopyruvate. (2R)-3-Sulfolactate + NAD+ <=> 3-Sulfopyruvate + NADH + H+ (R07136, EC 1.1.1.37). Catalysed by malate dehydrogenase: BWR22_04135.
* D-Fructose 6-phosphate => D-Fructose 1,6-bisphosphate. ATP + D-Fructose 6-phosphate <=> ADP + D-Fructose 1,6-bisphosphate (R00756, EC 2.7.1.11). Catalysed by 6-phosphofructokinase 1: BWR22_07825.
* L-Serine => 5,10-Methylenetetrahydromethanopterin. L-Serine + 5,6,7,8-Tetrahydromethanopterin <=> 5,10-Methylenetetrahydromethanopterin + Glycine + H2O (R09099, EC 2.1.2.1). Catalysed by glycine hydroxymethyltransferase: glyA.
* 2-Phospho-D-glycerate <=> 3-Phospho-D-glycerate (R01518, EC 5.4.2.12). Catalysed by 2,3-bisphosphoglycerate-independent phosphoglycerate mutase: BWR22_12735.
* Pyruvate => Phosphoenolpyruvate. ATP + Pyruvate + H2O <=> AMP + Phosphoenolpyruvate + Orthophosphate (R00199, EC 2.7.9.2). Catalysed by pyruvate, water dikinase: BWR22_08175.

## Modules complete in this genome
* Serine biosynthesis, glycerate-3P => serine (M00020)
